A KEGG organism pathway
Organism: Candidatus Methanoliparum sp. LAM-1 (Prokaryotes > Archaea > Methanobacteriota > Methanoliparum)
Genes are placed on KEGG's reference pathway by orthology. The organism may not use every step.

Reactions:
* Pyruvate <=> Acetyl-CoA. 2 Reduced ferredoxin + Acetyl-CoA + CO2 + 2 H+ <=> 2 Oxidized ferredoxin + Pyruvate + CoA (R01196, EC 1.2.7.1). Catalysed by pyruvate ferredoxin oxidoreductase alpha subunit: porA (MTLP_04530); pyruvate ferredoxin oxidoreductase beta subunit: porB (MTLP_04520); pyruvate ferredoxin oxidoreductase delta subunit: porC_1 (MTLP_04540); pyruvate ferredoxin oxidoreductase gamma subunit: porC_2 (MTLP_04550).
* Pyruvate <=> Phosphoenolpyruvate. ATP + Pyruvate + H2O <=> AMP + Phosphoenolpyruvate + Orthophosphate (R00199, EC 2.7.9.2). Catalysed by pyruvate, water dikinase: MTLP_10450.
* Acetyl phosphate => Acetate. Acetyl phosphate + H2O <=> Acetate + Orthophosphate (R00317, EC 3.6.1.7). Catalysed by acylphosphatase: MTLP_01170.
* Acetate <=> Acetyl-CoA. ATP + Acetate + CoA <=> ADP + Acetyl-CoA + Orthophosphate (R00229, EC 6.2.1.13). Catalysed by acetate---CoA ligase (ADP-forming) subunit alpha: MTLP_05590, MTLP_04170; acetate---CoA ligase (ADP-forming) subunit beta: MTLP_09860; acetate---CoA ligase (ADP-forming): MTLP_07890, MTLP_12410, MTLP_13010.
* Acetyl-CoA => Acetoacetyl-CoA. 2 Acetyl-CoA <=> CoA + Acetoacetyl-CoA (R00238, EC 2.3.1.9). Catalysed by acetyl-CoA C-acetyltransferase: MTLP_05150.
* (S)-Malate <=> Pyruvate. (S)-Malate + NAD+ <=> Pyruvate + CO2 + NADH + H+ (R00214, EC 1.1.1.38). Catalysed by malate dehydrogenase (oxaloacetate-decarboxylating): MTLP_04960.
* Acetyl-CoA => alpha-Isopropylmalate. alpha-Isopropylmalate + CoA <=> Acetyl-CoA + 3-Methyl-2-oxobutanoic acid + H2O (R01213, EC 2.3.3.13). Catalysed by 2-isopropylmalate synthase: MTLP_00410.
* (R)-Lactate => Pyruvate. (R)-Lactate + 2 Ferricytochrome c <=> Pyruvate + 2 Ferrocytochrome c + 2 H+ (R00197, EC 1.1.2.4). Catalysed by D-lactate dehydrogenase (cytochrome): MTLP_04830.
* Oxaloacetate <=> Phosphoenolpyruvate. ATP + Oxaloacetate <=> ADP + Phosphoenolpyruvate + CO2 (R00341, EC 4.1.1.49). Catalysed by phosphoenolpyruvate carboxykinase (ATP): MTLP_03990.
* (S)-Malate <=> Fumarate. (S)-Malate <=> Fumarate + H2O (R01082, EC 4.2.1.2). Catalysed by fumarate hydratase subunit alpha: MTLP_04970; fumarate hydratase subunit beta: MTLP_04980.
* (S)-Lactate <=> (R)-Lactate (R01450, EC 5.1.2.1). Catalysed by lactate racemase: MTLP_11320.

This pathway is Pyruvate metabolism - Candidatus Methanoliparum sp. LAM-1.
KEGG pathway melu00620
Class: Metabolism > Carbohydrate metabolism

Modules complete in this genome:
* Pyruvate oxidation, pyruvate => acetyl-CoA (M00307)
